L-kynurenine degradation in Rhizopus delemar RA 99-880

Class: Amino-acid degradation. Proteins placed by automatic annotation (unreviewed entries).

Sub-pathway: L-alanine and anthranilate from L-kynurenine
Step 1 of 1: kynureninase (EC 3.7.1.3). Genes: BNA5 (RO3G_03128, I1BQE4)
  L-kynurenine + H2O = anthranilate + L-alanine + H(+) [RHEA:16813]
  3-hydroxy-L-kynurenine + H2O = 3-hydroxyanthranilate + L-alanine + H(+) [RHEA:25143]
